# Propanoate metabolism - Erythrobacter neustonensis
KEGG pathway pns00640
Organism: Erythrobacter neustonensis (Prokaryotes > Bacteria > Alphaproteobacteria > Erythrobacter)
The steps and any description are KEGG's general ones. This genome's genes are matched to them by orthology.
Class: Metabolism > Carbohydrate metabolism

Propanoyl-CoA metabolism, propanoyl-CoA => succinyl-CoA (module M00741, complete in this genome)
Step 1: Propanoyl-CoA => (S)-Methylmalonyl-CoA. ATP + Propanoyl-CoA + HCO3- <=> ADP + Orthophosphate + (S)-Methylmalonyl-CoA (R01859, EC 6.4.1.3). Catalysed by propionyl-CoA carboxylase alpha subunit: A9D12_10945; propionyl-CoA carboxylase beta subunit: A9D12_10905.
Step 2: (S)-Methylmalonyl-CoA <=> (R)-Methylmalonyl-CoA. (R)-Methylmalonyl-CoA <=> (S)-Methylmalonyl-CoA (R02765, EC 5.1.99.1). Catalysed by methylmalonyl-CoA/ethylmalonyl-CoA epimerase: A9D12_10915.
Step 3: (R)-Methylmalonyl-CoA <=> Succinyl-CoA (R00833, EC 5.4.99.2). Catalysed by methylmalonyl-CoA mutase: A9D12_10925.

Further reactions
* Propenoyl-CoA <=> 3-Hydroxypropionyl-CoA. 3-Hydroxypropionyl-CoA <=> Propenoyl-CoA + H2O (R03045, EC 4.2.1.17). Catalysed by enoyl-CoA hydratase: A9D12_02895.
* 3-Oxopropanoate => Acetyl-CoA. 3-Oxopropanoate + CoA + NAD+ <=> Acetyl-CoA + CO2 + NADH + H+ (R00705, EC 1.2.1.18, 1.2.1.27). Catalysed by malonate-semialdehyde dehydrogenase (acetylating) / methylmalonate-semialdehyde dehydrogenase: A9D12_07345.
* 3-Oxopropanoate => Acetyl-CoA. 3-Oxopropanoate + CoA + NADP+ <=> Acetyl-CoA + CO2 + NADPH + H+ (R00706, EC 1.2.1.18). Catalysed by malonate-semialdehyde dehydrogenase (acetylating) / methylmalonate-semialdehyde dehydrogenase: A9D12_07345.
* (Z)-But-2-ene-1,2,3-tricarboxylate <=> (2S,3R)-3-Hydroxybutane-1,2,3-tricarboxylate. (2S,3R)-3-Hydroxybutane-1,2,3-tricarboxylate <=> (Z)-But-2-ene-1,2,3-tricarboxylate + H2O (R04425, EC 4.2.1.99). Catalysed by aconitate hydratase A / 2-methylisocitrate dehydratase: A9D12_06835.
* (2S,3R)-3-Hydroxybutane-1,2,3-tricarboxylate <=> Succinate. (2S,3R)-3-Hydroxybutane-1,2,3-tricarboxylate <=> Pyruvate + Succinate (R00409, EC 4.1.3.30). Catalysed by isocitrate/methylisocitrate lyase: A9D12_11500.
* Propanoyl-CoA <=> Propionyladenylate. Propionyladenylate + CoA <=> AMP + Propanoyl-CoA (R00926, EC 6.2.1.1). Catalysed by acetyl-CoA synthetase: A9D12_08505.
* Propionyladenylate <=> Propanoate. ATP + Propanoate <=> Diphosphate + Propionyladenylate (R01354, EC 6.2.1.1). Catalysed by acetyl-CoA synthetase: A9D12_08505.
* Thiamin diphosphate + 2-Oxobutanoate => 2-(alpha-Hydroxypropyl)thiamine diphosphate. 2-Oxobutanoate + Thiamin diphosphate <=> 2-(alpha-Hydroxypropyl)thiamine diphosphate + CO2 (R10996, EC 1.2.4.4). Catalysed by 2-oxoisovalerate dehydrogenase E1 component subunit beta: A9D12_11380.
* 2-(alpha-Hydroxypropyl)thiamine diphosphate + Enzyme N6-(lipoyl)lysine <=> Enzyme N6-(S-propyldihydrolipoyl)lysine + Thiamin diphosphate (R10997, EC 1.2.4.4). Catalysed by 2-oxoisovalerate dehydrogenase E1 component subunit beta: A9D12_11380.
* Enzyme N6-(S-propyldihydrolipoyl)lysine => Enzyme N6-(dihydrolipoyl)lysine + Propanoyl-CoA. Propanoyl-CoA + Enzyme N6-(dihydrolipoyl)lysine <=> CoA + Enzyme N6-(S-propyldihydrolipoyl)lysine (R10998, EC 2.3.1.168). Catalysed by 2-oxoisovalerate dehydrogenase E2 component (dihydrolipoyl transacylase): A9D12_11385.
* Enzyme N6-(dihydrolipoyl)lysine => Enzyme N6-(lipoyl)lysine. Enzyme N6-(dihydrolipoyl)lysine + NAD+ <=> Enzyme N6-(lipoyl)lysine + NADH + H+ (R07618, EC 1.8.1.4). Catalysed by dihydrolipoyl dehydrogenase: A9D12_08185, A9D12_12270, A9D12_13720.
* Acetyl-CoA => Malonyl-CoA. ATP + Acetyl-CoA + HCO3- <=> ADP + Orthophosphate + Malonyl-CoA (R00742, EC 6.4.1.2). Catalysed by acetyl-CoA carboxylase, biotin carboxylase subunit: A9D12_10320; acetyl-CoA carboxylase carboxyl transferase subunit alpha: A9D12_09060, A9D12_10985; acetyl-CoA carboxylase carboxyl transferase subunit beta: A9D12_13445; acetyl-CoA carboxylase biotin carboxyl carrier protein: A9D12_10325.
* Malonyl-CoA => 3-Oxopropanoate. 3-Oxopropanoate + CoA + NADP+ <=> Malonyl-CoA + NADPH + H+ (R00740, EC 1.2.1.75). Catalysed by malonyl-CoA reductase / 3-hydroxypropionate dehydrogenase (NADP+): A9D12_09055.
* (S)-Methylmalonate semialdehyde => Propanoyl-CoA. (S)-Methylmalonate semialdehyde + CoA + NAD+ <=> Propanoyl-CoA + CO2 + NADH + H+ (R00935, EC 1.2.1.27). Catalysed by malonate-semialdehyde dehydrogenase (acetylating) / methylmalonate-semialdehyde dehydrogenase: A9D12_07345.
* Succinate <=> Succinyl-CoA. ATP + Succinate + CoA <=> ADP + Orthophosphate + Succinyl-CoA (R00405, EC 6.2.1.5). Catalysed by succinyl-CoA synthetase alpha subunit: A9D12_13705; succinyl-CoA synthetase beta subunit: A9D12_04160.

Modules complete in this genome
* Propanoyl-CoA metabolism, propanoyl-CoA => succinyl-CoA (M00741)
